One subsystem of AGORA2 Eubacterium plexicaudatum ASF492, a genome-scale metabolic model of Eubacterium plexicaudatum ASF492, version 2.01: 12 reactions and 14 genes.

reaction | equation | compartment | EC | gene rule | PMID
S-adenosylhomocysteine nucleosidase reversible | S-Adenosyl-L-homocysteine + H2O <-> Adenine + S-Ribosyl-L-homocysteine | cytosol | 3.2.2.9 | (C823_RS22130 or C823_RS24835) and (C823_RS24835 or C823_RS22130) | -
S-ribosylhomocysteine cleavage enzyme | S-Ribosyl-L-homocysteine -> 4,5-dihydroxy-2,3-pentanedione + L-homocysteine | cytosol | 4.4.1.21 | C823_RS22125 | -
O-Acetyl-L-homoserine acetate-lyase | O-Acetyl-L-homoserine + Reduced thioredoxin + thiosulfate(2-) <-> Acetate + H+ + L-homocysteine + Sulfite + Oxidized thioredoxin | cytosol | 2.5.1.49 | C823_RS17365 or C823_RS09125 | -
cysteine synthase (Thiosulfate) | O-Acetyl-L-serine + Reduced thioredoxin + thiosulfate(2-) <-> Acetate + L-cysteine + H+ + Sulfite + Oxidized thioredoxin | cytosol | 2.5.1.47 | C823_RS22215 or C823_RS01970 | -
5-MethyltetrahydrofolateL-homocysteine S-methyltransferase | 5-Methyltetrahydrofolate + L-homocysteine <-> H+ + L-methionine + 5,6,7,8-Tetrahydrofolate | cytosol | 2.1.1.13 | C823_RS17195 | -
Methionine Adenosyltransferase | ATP + H2O + L-methionine -> S-Adenosyl-L-methionine + phosphate + Diphosphate | cytosol | 2.5.1.6 | C823_RS24560 | -
O-acetylhomoserine (thiol)-lyase | O-Acetyl-L-homoserine + Hydrogen sulfide -> Acetate + H+ + L-homocysteine | cytosol | 2.5.1.49 | C823_RS09125 or C823_RS17365 | -
homoserine O-succinyltransferase | L-homoserine + Succinyl-CoA -> CoA + O-Succinyl-L-homoserine | cytosol | 2.3.1.46 | C823_RS23220 | -
O-succinylhomoserine lyase (H2S), irreversible | Hydrogen sulfide + O-Succinyl-L-homoserine -> H+ + L-homocysteine + Succinate | cytosol | 4.2.99.9 | C823_RS17365 or C823_RS09125 | -
Serine acetyltransferase (EC 2.3.1.30) | Acetyl-CoA + L-serine -> O-Acetyl-L-serine + CoA | cytosol | 2.3.1.30 | C823_RS01035 or C823_RS06375 | -
cysteine synthase | O-Acetyl-L-serine + Hydrogen sulfide -> Acetate + L-cysteine + H+ | cytosol | 2.5.1.47 | C823_RS01970 or C823_RS22215 | -
L-Serine Ammonia-Lyase Ec:4.3.1.17 | L-serine -> Ammonium + Pyruvate | cytosol | 4.3.1.17 | C823_RS27030 and C823_RS27025 | -

Genes: C823_RS22130, C823_RS24835, C823_RS09125, C823_RS17365, C823_RS01970, C823_RS22215, C823_RS23220, C823_RS24560, C823_RS17195, C823_RS22125, C823_RS01035, C823_RS06375, C823_RS27030, C823_RS27025

Subsystem: Methionine and cysteine metabolism